RNA processing > pre-mRNA splicing > U2-type-intron-specific major spliceosome > U2 small nuclear ribonucleoprotein particle (snRNP) > splicing factor 3B complex
Aquilegia oxysepala, MapMan bin assignment (PLAZA 5.0)

Identifier: 16.2.1.2.4
Parent bin: RNA processing > pre-mRNA splicing > U2-type-intron-specific major spliceosome > U2 small nuclear ribonucleoprotein particle (snRNP)
Child terms with annotated genes: RNA processing > pre-mRNA splicing > U2-type-intron-specific major spliceosome > U2 small nuclear ribonucleoprotein particle (snRNP) > splicing factor 3B complex > component SF3B1 (2); RNA processing > pre-mRNA splicing > U2-type-intron-specific major spliceosome > U2 small nuclear ribonucleoprotein particle (snRNP) > splicing factor 3B complex > component SF3B2 (4); RNA processing > pre-mRNA splicing > U2-type-intron-specific major spliceosome > U2 small nuclear ribonucleoprotein particle (snRNP) > splicing factor 3B complex > component SF3B3 (2); RNA processing > pre-mRNA splicing > U2-type-intron-specific major spliceosome > U2 small nuclear ribonucleoprotein particle (snRNP) > splicing factor 3B complex > component SF3B4 (1); RNA processing > pre-mRNA splicing > U2-type-intron-specific major spliceosome > U2 small nuclear ribonucleoprotein particle (snRNP) > splicing factor 3B complex > component SF3B5 (1); RNA processing > pre-mRNA splicing > U2-type-intron-specific major spliceosome > U2 small nuclear ribonucleoprotein particle (snRNP) > splicing factor 3B complex > component SF3B6 (2)

RNA processing > pre-mRNA splicing > U2-type-intron-specific major spliceosome > U2 small nuclear ribonucleoprotein particle (snRNP) > splicing factor 3B complex > component SF3B1 (2):
Aqoxy3G02504, Aqoxy2G00351

RNA processing > pre-mRNA splicing > U2-type-intron-specific major spliceosome > U2 small nuclear ribonucleoprotein particle (snRNP) > splicing factor 3B complex > component SF3B2 (4):
Aqoxy5G00583 Aqoxy7G01746 Aqoxy3G03900 Aqoxy7G01777

RNA processing > pre-mRNA splicing > U2-type-intron-specific major spliceosome > U2 small nuclear ribonucleoprotein particle (snRNP) > splicing factor 3B complex > component SF3B3 (2):
Aqoxy1G01641, Aqoxy2G04103

RNA processing > pre-mRNA splicing > U2-type-intron-specific major spliceosome > U2 small nuclear ribonucleoprotein particle (snRNP) > splicing factor 3B complex > component SF3B4 (1):
Aqoxy5G01673

RNA processing > pre-mRNA splicing > U2-type-intron-specific major spliceosome > U2 small nuclear ribonucleoprotein particle (snRNP) > splicing factor 3B complex > component SF3B5 (1):
Aqoxy1G01024

RNA processing > pre-mRNA splicing > U2-type-intron-specific major spliceosome > U2 small nuclear ribonucleoprotein particle (snRNP) > splicing factor 3B complex > component SF3B6 (2):
Aqoxy2G00402 Aqoxy2G00401
